Prephenate biosynthesis in Methyloradius palustris

Class: Metabolic intermediate biosynthesis. Proteins placed by automatic annotation (unreviewed entries).

Sub-pathway: prephenate from chorismate
Step 1 of 1: chorismate mutase (EC 5.4.99.5); prephenate dehydratase (EC 4.2.1.51). Genes: pheA (ZMTM_11550, A0A8D5JQX0)
  chorismate = prephenate [RHEA:13897]
  prephenate + H(+) = 3-phenylpyruvate + CO2 + H2O [RHEA:21648]
